A KEGG organism pathway
Organism: Penaeus japonicus (kuruma prawn) (Eukaryotes > Animals > other Arthropods > Crustaceans)
Projected from a reference pathway through KEGG orthologs, so not all of it need apply to this organism.

Interactions and regulation (reference wiring, genes placed by orthology):
Key: -> activation, -| inhibition, => induced expression, =| repressed expression, --- binding, -+- dissociation, ..> indirect effect, -/- lost interaction, ... state change.
Ctu1 -> Ctu2
122253604 [iscS] -> Uba4
Urm1 -> Uba4
122267614 [MOCS2B] --- Uba4

Genes:
122267614: molybdopterin synthase catalytic subunit [K03635; EC 2.8.1.12]
122253604: cysteine desulfurase [K04487; EC 2.8.1.7]
Uba4 (122248748): adenylyltransferase and sulfurtransferase [K11996; EC 2.7.7.80, 2.8.1.11]
Urm1 (122248324): ubiquitin related modifier 1 [K12161]
Ctu1 (122257531): cytoplasmic tRNA 2-thiolation protein 1 [K14168; EC 2.7.7.-]
Ctu2 (122249311): cytoplasmic tRNA 2-thiolation protein 2 [K14169]

This pathway is Sulfur relay system - Penaeus japonicus (kuruma prawn).
KEGG pathway pja04122
Class: Genetic Information Processing > Folding, sorting and degradation
